Organism: Winogradskyella eximia. Proteins placed by automatic annotation (unreviewed entries).

Sub-pathway: N(2)-acetyl-L-ornithine from L-glutamate
Step 2 of 4: acetylglutamate kinase (EC 2.7.2.8). Genes: argB (DFQ10_101666, A0A3D9HBN6)
  N-acetyl-L-glutamate + ATP = N-acetyl-L-glutamyl 5-phosphate + ADP [RHEA:14629]
Step 3 of 4: N-acetyl-gamma-glutamyl-phosphate reductase (EC 1.2.1.38). Genes: argC (DFQ10_101670, A0A3D9HBP1)
  N-acetyl-L-glutamate 5-semialdehyde + phosphate + NADP(+) = N-acetyl-L-glutamyl 5-phosphate + NADPH + H(+) [RHEA:21588]

Sub-pathway: carbamoyl phosphate from bicarbonate
Step 1 of 1: carbamoyl-phosphate synthase (glutamine-hydrolyzing) (EC 6.3.5.5). Genes: carA (DFQ10_10965, A0A3D9GYY3)
  hydrogencarbonate + L-glutamine + 2 ATP + H2O = carbamoyl phosphate + L-glutamate + 2 ADP + phosphate + 2 H(+) [RHEA:18633]
  L-glutamine + H2O = L-glutamate + NH4(+) [RHEA:15889]

Sub-pathway: L-arginine from L-ornithine and carbamoyl phosphate
Step 3 of 3: argininosuccinate lyase (EC 4.3.2.1). Genes: argH (DFQ10_101664, A0A3D9HBN4)
  2-(N(omega)-L-arginino)succinate = fumarate + L-arginine [RHEA:24020]

Not placed at a step:
Member: N-succinylornithine carbamoyltransferase (EC 2.1.3.11). Genes: argF' (DFQ10_101667, A0A3D9HBN2)
  N(2)-succinyl-L-ornithine + carbamoyl phosphate = N(2)-succinyl-L-citrulline + phosphate + H(+) [RHEA:25884]
Other members. Genes: DFQ10_101671 (A0A3D9HBP8)

Pathway: L-arginine biosynthesis (amino-acid biosynthesis) in Winogradskyella eximia.
